A KEGG organism pathway
Organism: Micromonospora profundi (Prokaryotes > Bacteria > Actinomycetota > Micromonospora)
Derived from the reference map by orthology, which does not show that the pathway is active here.
Only part of this genome's gene assignments is listed here.

Reactions:
* UDP-glucose => UDP-glucuronate. UDP-glucose + H2O + 2 NAD+ <=> UDP-glucuronate + 2 NADH + 2 H+ (R00286, EC 1.1.1.22). Catalysed by UDPglucose 6-dehydrogenase: Q3V37_02345.
* L-Gulonate <=> L-Gulono-1,4-lactone. L-Gulono-1,4-lactone + H2O <=> L-Gulonate (R02933, EC 3.1.1.17). Catalysed by gluconolactonase: Q3V37_29340.
* L-Ribulose 5-phosphate <=> D-Xylulose 5-phosphate (R05850, EC 5.1.3.4). Catalysed by L-ribulose-5-phosphate 4-epimerase: Q3V37_28540.
* L-Galactose => L-Galactono-1,4-lactone. L-Galactose + NAD+ <=> L-Galactono-1,4-lactone + NADH + H+ (R07675, EC 1.1.1.122). Catalysed by D-threo-aldose 1-dehydrogenase: Q3V37_19630.
* D-Glucuronolactone <=> D-Glucarate. D-Glucuronolactone + NAD+ + 2 H2O <=> D-Glucarate + NADH + H+ (R02957, EC 1.2.1.3). Catalysed by aldehyde dehydrogenase (NAD+): Q3V37_02975, Q3V37_23810, Q3V37_26955.
* 2,5-Dioxopentanoate <=> 2-Oxoglutarate. 2,5-Dioxopentanoate + NADP+ + H2O <=> 2-Oxoglutarate + NADPH + H+ (R00264, EC 1.2.1.3). Catalysed by aldehyde dehydrogenase (NAD+): Q3V37_02975, Q3V37_23810, Q3V37_26955.
* L-Arabinonate <=> 2-Dehydro-3-deoxy-L-arabinonate. L-Arabinonate <=> 2-Dehydro-3-deoxy-L-arabinonate + H2O (R02522, EC 4.2.1.25). Catalysed by L-arabonate dehydrase: Q3V37_24995.

This pathway is Ascorbate and aldarate metabolism - Micromonospora profundi.
KEGG pathway mprn00053
Class: Metabolism > Carbohydrate metabolism
